A KEGG organism pathway
Organism: Erythrobacter mangrovi (Prokaryotes > Bacteria > Alphaproteobacteria > Erythrobacter)
Derived from the reference map by orthology, which does not show that the pathway is active here.
Only part of this genome's gene assignments is listed here.

## Reaction sequence 1
(1) Propanoyl-CoA => (S)-Methylmalonyl-CoA. ATP + Propanoyl-CoA + HCO3- <=> ADP + Orthophosphate + (S)-Methylmalonyl-CoA (R01859, EC 6.4.1.3). Catalysed by propionyl-CoA carboxylase alpha subunit: HQR01_08330.
(2) (S)-Methylmalonyl-CoA <=> (R)-Methylmalonyl-CoA. (R)-Methylmalonyl-CoA <=> (S)-Methylmalonyl-CoA (R02765, EC 5.1.99.1). Catalysed by methylmalonyl-CoA/ethylmalonyl-CoA epimerase: mce (HQR01_08300).
(3) (R)-Methylmalonyl-CoA <=> Succinyl-CoA (R00833, EC 5.4.99.2). Catalysed by methylmalonyl-CoA mutase: scpA (HQR01_08315).

## Further reactions
Propenoyl-CoA <=> 3-Hydroxypropionyl-CoA. 3-Hydroxypropionyl-CoA <=> Propenoyl-CoA + H2O (R03045, EC 4.2.1.17). Catalysed by enoyl-CoA hydratase: HQR01_12600.
3-Oxopropanoate => Acetyl-CoA. 3-Oxopropanoate + CoA + NAD+ <=> Acetyl-CoA + CO2 + NADH + H+ (R00705, EC 1.2.1.18, 1.2.1.27). Catalysed by malonate-semialdehyde dehydrogenase (acetylating) / methylmalonate-semialdehyde dehydrogenase: HQR01_12555.
3-Oxopropanoate => Acetyl-CoA. 3-Oxopropanoate + CoA + NADP+ <=> Acetyl-CoA + CO2 + NADPH + H+ (R00706, EC 1.2.1.18). Catalysed by malonate-semialdehyde dehydrogenase (acetylating) / methylmalonate-semialdehyde dehydrogenase: HQR01_12555.
(Z)-But-2-ene-1,2,3-tricarboxylate <=> (2S,3R)-3-Hydroxybutane-1,2,3-tricarboxylate. (2S,3R)-3-Hydroxybutane-1,2,3-tricarboxylate <=> (Z)-But-2-ene-1,2,3-tricarboxylate + H2O (R04425, EC 4.2.1.99). Catalysed by aconitate hydratase A / 2-methylisocitrate dehydratase: acnA (HQR01_03795).
(2S,3R)-3-Hydroxybutane-1,2,3-tricarboxylate <=> Succinate. (2S,3R)-3-Hydroxybutane-1,2,3-tricarboxylate <=> Pyruvate + Succinate (R00409, EC 4.1.3.30). Catalysed by isocitrate/methylisocitrate lyase: HQR01_08685.
Propanoyl-CoA <=> Propionyladenylate. Propionyladenylate + CoA <=> AMP + Propanoyl-CoA (R00926, EC 6.2.1.1). Catalysed by acetyl-CoA synthetase: acs (HQR01_08155).
Propionyladenylate <=> Propanoate. ATP + Propanoate <=> Diphosphate + Propionyladenylate (R01354, EC 6.2.1.1). Catalysed by acetyl-CoA synthetase: acs.
Thiamin diphosphate + 2-Oxobutanoate => 2-(alpha-Hydroxypropyl)thiamine diphosphate. 2-Oxobutanoate + Thiamin diphosphate <=> 2-(alpha-Hydroxypropyl)thiamine diphosphate + CO2 (R10996, EC 1.2.4.4). Catalysed by 2-oxoisovalerate dehydrogenase E1 component subunit alpha: HQR01_08555; 2-oxoisovalerate dehydrogenase E1 component subunit beta: HQR01_08560.
2-(alpha-Hydroxypropyl)thiamine diphosphate + Enzyme N6-(lipoyl)lysine <=> Enzyme N6-(S-propyldihydrolipoyl)lysine + Thiamin diphosphate (R10997, EC 1.2.4.4). Catalysed by 2-oxoisovalerate dehydrogenase E1 component subunit alpha: HQR01_08555; 2-oxoisovalerate dehydrogenase E1 component subunit beta: HQR01_08560.
Enzyme N6-(S-propyldihydrolipoyl)lysine => Enzyme N6-(dihydrolipoyl)lysine + Propanoyl-CoA. Propanoyl-CoA + Enzyme N6-(dihydrolipoyl)lysine <=> CoA + Enzyme N6-(S-propyldihydrolipoyl)lysine (R10998, EC 2.3.1.168). Catalysed by 2-oxoisovalerate dehydrogenase E2 component (dihydrolipoyl transacylase): HQR01_08565.
Enzyme N6-(dihydrolipoyl)lysine => Enzyme N6-(lipoyl)lysine. Enzyme N6-(dihydrolipoyl)lysine + NAD+ <=> Enzyme N6-(lipoyl)lysine + NADH + H+ (R07618, EC 1.8.1.4). Catalysed by dihydrolipoyl dehydrogenase: lpdA (HQR01_09545), lpdA (HQR01_11360).
3-Oxopropanoate <=> beta-Alanine. L-Alanine + 3-Oxopropanoate <=> Pyruvate + beta-Alanine (R00907, EC 2.6.1.18). Catalysed by beta-alanine--pyruvate transaminase: HQR01_08165.
Acetyl-CoA => Malonyl-CoA. ATP + Acetyl-CoA + HCO3- <=> ADP + Orthophosphate + Malonyl-CoA (R00742, EC 6.4.1.2). Catalysed by acetyl-CoA carboxylase, biotin carboxylase subunit: accC (HQR01_07090); acetyl-CoA carboxylase carboxyl transferase subunit alpha: HQR01_08370; acetyl-CoA carboxylase carboxyl transferase subunit beta: HQR01_10965.
(S)-Methylmalonate semialdehyde => Propanoyl-CoA. (S)-Methylmalonate semialdehyde + CoA + NAD+ <=> Propanoyl-CoA + CO2 + NADH + H+ (R00935, EC 1.2.1.27). Catalysed by malonate-semialdehyde dehydrogenase (acetylating) / methylmalonate-semialdehyde dehydrogenase: HQR01_12555.
Succinate <=> Succinyl-CoA. ATP + Succinate + CoA <=> ADP + Orthophosphate + Succinyl-CoA (R00405, EC 6.2.1.5). Catalysed by succinyl-CoA synthetase alpha subunit: sucD (HQR01_11345); succinyl-CoA synthetase beta subunit: sucC (HQR01_06045).

Name of this pathway: Propanoate metabolism - Erythrobacter mangrovi
KEGG pathway emv00640
Class: Metabolism > Carbohydrate metabolism
